One subsystem of Path2Models BMID000000140951, a genome-scale metabolic model of Lodderomyces elongisporus (strain ATCC 11503 / CBS 2605 / JCM 1781 / NBRC 1676 / NRRL YB-4239): 23 reactions and 17 genes.
The model assigns no subsystems; reactions are grouped by the KEGG pathway of their KEGG reaction, so a group may be only a fragment of its pathway. Arrows are two-way because the pipeline did not curate directions.

1. R07486, EC 1.14.21.6, 1.3.3.-
   2 H(+) + 5-dehydroavenasterol ⇌ avenasterol  (intracellular)
   Genes: LELG_01797

2. 5alpha-cholest-7-en-3beta-ol, NADH:oxygen 5-oxidoreductase, EC 1.14.21.6
   2 H2O + cholesta-5,7-dien-3beta-ol + NAD(+) ⇌ H(+) + NADH(2-) + dioxygen + 5alpha-cholest-7-en-3beta-ol  (intracellular)
   Genes: LELG_01797

3. 5alpha-cholest-7-en-3beta-ol, NADPH:oxygen 5-oxidoreductase, EC 1.14.21.6, 1.3.3.2
   2 H2O + NADP(+) + cholesta-5,7-dien-3beta-ol ⇌ H(+) + dioxygen + NADPH + 5alpha-cholest-7-en-3beta-ol  (intracellular)
   Genes: LELG_01797

4. sterol,NADPH:oxygen oxidoreductase (14-methyl cleaving), EC 1.14.13.70
   4 H2O + formate + 3 NADP(+) + 4α-methyl-5α-ergosta-8,14,24(28)-trien-3β-ol ⇌ 2 H(+) + obtusifoliol + 3 dioxygen + 3 NADPH  (intracellular)
   Genes: LELG_03738

5. R07509, EC 1.14.13.72
   4 H2O + 4α-carboxy-4β-methyl-5α-cholesta-8,24-dien-3β-ol + 3 NADP(+) ⇌ 2 H(+) + 3 dioxygen + 3 NADPH + 14-demethyllanosterol  (intracellular)
   Genes: LELG_00075 or LELG_04249

6. 4,4-dimethyl-5a-cholesta-8,24-dien-3b-ol:NADP+ D14-oxidoreductase, EC 1.3.1.70
   H(+) + 4,4-dimethyl-5alpha-cholesta-8,14,24-trien-3beta-ol + NADPH ⇌ NADP(+) + 14-demethyllanosterol  (intracellular)
   Genes: LELG_02518

7. ergosterol:NADP+ Delta24(24(1))-oxidoreductase, EC 1.3.1.71
   H(+) + ergosta-5,7,22,24(28)-tetraen-3beta-ol + NADPH ⇌ NADP(+) + ergosterol  (intracellular)
   Genes: LELG_02214

8. R07506
   H(+) + ergosta-5,7,22,24(28)-tetraen-3beta-ol + NADPH ⇌ NADP(+) + ergosta-5,7,24(28)-trien-3beta-ol  (intracellular)
   Genes: LELG_05188

9. 5alpha-cholest-7-en-3beta-ol, NAD(P)H:oxygen 5-oxidoreductase, EC 1.14.21.6
   H(+) + ergosta-5,7,24(28)-trien-3beta-ol + NADPH ⇌ NADP(+) + episterol  (intracellular)
   Genes: LELG_01797

10. R07497
   fecosterol ⇌ episterol  (intracellular)
   Genes: LELG_01364 or LELG_03557

11. R07491, EC 1.14.21.6
   episterol ⇌ ergosta-5,7,24(28)-trien-3beta-ol  (intracellular)
   Genes: LELG_01797

12. R07483, EC 1.3.1.70
   H(+) + NADPH + 4α-methyl-5α-ergosta-8,14,24(28)-trien-3β-ol ⇌ NADP(+) + 4α-methyl-5α-ergosta-8,24-dien-3β-ol  (intracellular)
   Genes: LELG_02518

13. R07494, EC 1.1.1.170
   CO(2) + 3-dehydro-4-methylzymosterol + NADPH ⇌ 4α-carboxy-4β-methyl-5α-cholesta-8,24-dien-3β-ol + NADP(+)  (intracellular)
   Genes: LELG_04583

14. Lanosterol,NADPH:oxygen oxidoreductase (14-methyl cleaving), EC 1.14.13.70
   2 H(+) + 3 dioxygen + lanosterol + 3 NADPH ⇌ 4,4-dimethyl-5alpha-cholesta-8,14,24-trien-3beta-ol + 4 H2O + formate + 3 NADP(+)  (intracellular)
   Genes: LELG_03738

15. 4alpha-methylzymosterol:NADP+ 3-oxidoreductase, EC 1.1.1.270
   H(+) + 3-dehydro-4-methylzymosterol + NADPH ⇌ 4alpha-methylzymosterol + NADP(+)  (intracellular)
   Genes: LELG_00158

16. presqualene-diphosphate diphosphate-lyase (reducing, squalene-forming), EC 1.3.1.-, 1.3.1.96, 2.5.1.21
   H(+) + presqualene diphosphate + NADPH ⇌ diphosphate(3-) + squalene + NADP(+)  (intracellular)
   Genes: LELG_02428

17. squalene,NADPH:oxygen oxidoreductase (2,3-epoxidizing), EC 1.14.13.132, 1.14.99.7
   H(+) + squalene + dioxygen + NADPH ⇌ (S)-2,3-epoxysqualene + H2O + NADP(+)  (intracellular)
   Genes: LELG_00710

18. (S)-2,3-Epoxysqualene mutase (cyclizing, lanosterol-forming), EC 5.4.99.7
   (S)-2,3-epoxysqualene ⇌ lanosterol  (intracellular)
   Genes: LELG_00573

19. farnesyl-diphosphate:farnesyl-diphosphate farnesyltransferase, EC 2.5.1.-, 2.5.1.103, 2.5.1.21, 2.5.1.96
   2 Farnesyl diphosphate ⇌ diphosphate(3-) + presqualene diphosphate  (intracellular)
   Genes: LELG_02428

20. R07481, EC 2.1.1.41
   H(+) + S-adenosyl-L-homocysteine + 24-methylenecycloartanol ⇌ cycloartenol + S-adenosyl-L-methionine  (intracellular)
   Genes: LELG_02736

21. S-Adenosyl-L-methionine:zymosterol C-methyltransferase, EC 2.1.1.41
   H(+) + fecosterol + S-adenosyl-L-homocysteine ⇌ S-adenosyl-L-methionine + zymosterol  (intracellular)
   Genes: LELG_02736

22. cholesterol ester acylhydrolase, EC 3.1.1.13
   H2O + cholesterol ester ⇌ cholesterol + fatty acid anion  (intracellular)
   Genes: LELG_02304

23. Acyl-CoA:cholesterol O-acyltransferase, EC 2.3.1.26
   cholesterol + acyl-CoA ⇌ CoA + cholesterol ester  (intracellular)
   Genes: LELG_02432

Genes: LELG_01797, LELG_02214, LELG_05188, LELG_01364, LELG_03557, LELG_03738, LELG_02518, LELG_02736, LELG_00573, LELG_04583, LELG_00075, LELG_04249, LELG_00158, LELG_02304, LELG_02432, LELG_02428, LELG_00710

Subsystem: Steroid biosynthesis